Tetrahydrofolate interconversion in Temnothorax longispinosus

Class: One-carbon metabolism. Proteins placed by automatic annotation (unreviewed entries).

Member: glycine hydroxymethyltransferase (EC 2.1.2.1). Genes: DBV15_05788 (A0A4S2L3W1)
  (6R)-5,10-methylene-5,6,7,8-tetrahydrofolate + glycine + H2O = (6S)-5,6,7,8-tetrahydrofolate + L-serine [RHEA:15481]
Member. Genes: DBV15_07965 (A0A4V3S8Z6)
  oxaloacetate + acetyl-CoA + H2O = citrate + CoA + H(+) [RHEA:16845]
Member: methenyltetrahydrofolate cyclohydrolase (EC 3.5.4.9); methylenetetrahydrofolate dehydrogenase (NADP(+)) (EC 1.5.1.5); formate--tetrahydrofolate ligase (EC 6.3.4.3). Genes: DBV15_09236 (A0A4S2KQX2)
  (6R)-5,10-methenyltetrahydrofolate + H2O = (6R)-10-formyltetrahydrofolate + H(+) [RHEA:23700]
  (6R)-5,10-methylene-5,6,7,8-tetrahydrofolate + NADP(+) = (6R)-5,10-methenyltetrahydrofolate + NADPH [RHEA:22812]
  (6S)-5,6,7,8-tetrahydrofolate + formate + ATP = (6R)-10-formyltetrahydrofolate + ADP + phosphate [RHEA:20221]
